N(7)-methylguanine-tRNA biosynthesis in Catonella morbi ATCC 51271

Class: tRNA modification. Proteins placed by automatic annotation (unreviewed entries).

Member: tRNA (guanine(46)-N(7))-methyltransferase (EC 2.1.1.33). Genes: trmB (GCWU0000282_002007, V2Y2F2)
  guanosine(46) in tRNA + S-adenosyl-L-methionine = N(7)-methylguanosine(46) in tRNA + S-adenosyl-L-homocysteine [RHEA:42708]
